# Carbon fixation pathways in prokaryotes - Sellimonas catena
KEGG pathway scaz00720
Organism: Sellimonas catena (Prokaryotes > Bacteria > Clostridia > Sellimonas)
The steps and any description are KEGG's general ones. This genome's genes are matched to them by orthology.
Only part of this genome's gene assignments is listed here.
Class: Metabolism > Energy metabolism

Reactions
* Acetyl-CoA => Malonyl-CoA. ATP + Acetyl-CoA + HCO3- <=> ADP + Orthophosphate + Malonyl-CoA (R00742, EC 6.4.1.2). Catalysed by acetyl-CoA carboxylase biotin carboxyl carrier protein: accB (ACI3DN_08560).
* Acetyl-CoA => Pyruvate. 2 Reduced ferredoxin + Acetyl-CoA + CO2 + 2 H+ <=> 2 Oxidized ferredoxin + Pyruvate + CoA (R01196, EC 1.2.7.1). Catalysed by pyruvate-ferredoxin/flavodoxin oxidoreductase: nifJ (ACI3DN_11505).
* Acetyl-CoA => Pyruvate. Pyruvate + CoA + Oxidized flavodoxin <=> Acetyl-CoA + CO2 + Reduced flavodoxin (R10866, EC 1.2.8.1). Catalysed by pyruvate-ferredoxin/flavodoxin oxidoreductase: nifJ.
* Pyruvate => Phosphoenolpyruvate. ATP + Pyruvate + Orthophosphate <=> AMP + Phosphoenolpyruvate + Diphosphate (R00206, EC 2.7.9.1). Catalysed by pyruvate, orthophosphate dikinase: ppdK (ACI3DN_11675).
* 10-Formyltetrahydrofolate => 5,10-Methenyltetrahydrofolate. 5,10-Methenyltetrahydrofolate + H2O <=> 10-Formyltetrahydrofolate + H+ (R01655, EC 3.5.4.9). Catalysed by methylenetetrahydrofolate dehydrogenase (NADP+) / methenyltetrahydrofolate cyclohydrolase: folD (ACI3DN_17110).
* 5,10-Methenyltetrahydrofolate => 5,10-Methylenetetrahydrofolate. 5,10-Methylenetetrahydrofolate + NADP+ <=> 5,10-Methenyltetrahydrofolate + NADPH (R01220, EC 1.5.1.5). Catalysed by methylenetetrahydrofolate dehydrogenase (NADP+) / methenyltetrahydrofolate cyclohydrolase: folD.
* 5,10-Methylenetetrahydrofolate => 5-Methyltetrahydrofolate. 5-Methyltetrahydrofolate + NAD+ <=> 5,10-Methylenetetrahydrofolate + NADH + H+ (R07168, EC 1.5.1.54). Catalysed by methylenetetrahydrofolate reductase (NADH): metF (ACI3DN_17720).
* Acetyl-CoA <=> Acetyl phosphate. Acetyl-CoA + Orthophosphate <=> CoA + Acetyl phosphate (R00230, EC 2.3.1.8). Catalysed by phosphate acetyltransferase: pta (ACI3DN_17270).

Modules complete in this genome
* Phosphate acetyltransferase-acetate kinase pathway, acetyl-CoA => acetate (M00579)
